One subsystem of EMBL GEMs Hydrogenovibrio marinus DSM 11271, a genome-scale metabolic model of Hydrogenovibrio marinus DSM 11271: 11 reactions and 9 genes.
The model file names no subsystems; reactions are grouped by the subsystem or pathway that their identifiers have in BiGG, VMH, KEGG or MetaCyc, so a group may be only a fragment of its pathway.

reaction | equation | compartment | EC | gene rule | PMID
Glucose 6-phosphate dehydrogenase | D-Glucose 6-phosphate + Nicotinamide adenine dinucleotide phosphate ⇌ 6-phospho-D-glucono-1,5-lactone + H+ + Nicotinamide adenine dinucleotide phosphate - reduced | cytosol | 1.1.1.49 | WP_029908986.1 | -
6-phosphogluconolactonase | 6-phospho-D-glucono-1,5-lactone + H2O → 6-Phospho-D-gluconate + H+ | cytosol | 3.1.1.31 | WP_029908984.1 | -
Phosphogluconate dehydrogenase | 6-Phospho-D-gluconate + Nicotinamide adenine dinucleotide phosphate → CO2 + Nicotinamide adenine dinucleotide phosphate - reduced + D-Ribulose 5-phosphate | cytosol | 1.1.1.44 | WP_029908989.1 | -
Ribulose 5-phosphate 3-epimerase | D-Ribulose 5-phosphate ⇌ D-Xylulose 5-phosphate | cytosol | 5.1.3.1 | WP_029910655.1 | -
Transketolase | Alpha-D-Ribose 5-phosphate + D-Xylulose 5-phosphate ⇌ Glyceraldehyde 3-phosphate + Sedoheptulose 7-phosphate | cytosol | 2.2.1.1 | WP_029910676.1 | -
Transketolase | D-Erythrose 4-phosphate + D-Xylulose 5-phosphate ⇌ D-Fructose 6-phosphate + Glyceraldehyde 3-phosphate | cytosol | 2.2.1.1 | WP_029910676.1 | -
Phosphofructokinase (s7p) | ATP + Sedoheptulose 7-phosphate → ADP + H+ + Sedoheptulose 1,7-bisphosphate | cytosol | 2.7.1.11 | WP_029913102.1 | -
Sedoheptulose 1,7-bisphosphate D-glyceraldehyde-3-phosphate-lyase | Sedoheptulose 1,7-bisphosphate ⇌ Dihydroxyacetone phosphate + D-Erythrose 4-phosphate | cytosol | 4.1.2.13 | WP_029910666.1 | -
Ribose-5-phosphate isomerase | Alpha-D-Ribose 5-phosphate ⇌ D-Ribulose 5-phosphate | cytosol | 5.3.1.6 | WP_029913124.1 | -
Glucose 6 phosphate isomerase | D-Glucose 6-phosphate ⇌ Beta D glucose 6 phosphate | cytosol | 5.3.1.9 | WP_029908077.1 | -
Beta-D-Glucose-6-phosphate NADP+ 1-oxoreductase | Nicotinamide adenine dinucleotide phosphate + Beta D glucose 6 phosphate → 6-phospho-D-glucono-1,5-lactone + H+ + Nicotinamide adenine dinucleotide phosphate - reduced | cytosol | 1.1.1.49 | WP_029908986.1 | -

Subsystem: Pentose phosphate pathway